Organism: Xenopus tropicalis

Inferred computationally, by protein orthology, from the curated human pathway; names of forms and residue numbers follow that pathway's proteins.

Steps, following the curated links (steps without a link are placed after those that make their inputs):

(1) CBL escapes CDC42-mediated inhibition by down-regulating the adaptor molecule Beta-Pix
Equation: EGF:p-6Y-EGFR:CBL:Beta-Pix:CDC42:GTP [plasma membrane] + 2 ubiquitin [cytosol] → EGF-like ligands:p-6Y-EGFR:CBL:GRB2 [plasma membrane] + 2 Ub-Beta-Pix:CDC42:GTP [cytosol]
Catalysed by: EGF:p-6Y-EGFR:CBL:Beta-Pix:CDC42:GTP [plasma membrane], ubiquitin-protein transferase activity (EC 6.3.2.19)
Where:
  EGF:p-6Y-EGFR:CBL:Beta-Pix:CDC42:GTP = complex of EGF-like ligands:p-6Y-EGFR:p-Y371-CBL:GRB2, 2 Beta-Pix:CDC42:GTP
  EGF-like ligands:p-6Y-EGFR:p-Y371-CBL:GRB2 = complex of 2 Ghost homologue of p-Y371-CBL, 2 GRB2-1, 2 EGF-like ligands, 2 p-6Y-EGFR (egfr)
  EGF-like ligands = any of EGF, TGFA(40-89), AREG, BTC(32-111), HBEGF(63-148)
  p-6Y-EGFR (egfr): with O4'-phospho-L-tyrosine at 1016, O4'-phospho-L-tyrosine at 1069, O4'-phospho-L-tyrosine at 1092, O4'-phospho-L-tyrosine at 1110, O4'-phospho-L-tyrosine at 1172, O4'-phospho-L-tyrosine at 1197
  Beta-Pix:CDC42:GTP = complex of CDC42:GTP, ARHGEF7
  CDC42:GTP = complex of CDC42, GTP
  ubiquitin = any of rps27a(1-76), ubc, uba52
  EGF-like ligands:p-6Y-EGFR:CBL:GRB2 = complex of 2 CBL:GRB2, EGF-like ligands:p-6Y EGFR dimer
  CBL:GRB2 = complex of Ghost homologue of CBL, GRB2-1
  EGF-like ligands:p-6Y EGFR dimer = complex of 2 EGF-like ligands, 2 p-6Y-EGFR (egfr)
  Ub-Beta-Pix:CDC42:GTP = complex of CDC42:GTP, ARHGEF7, ubiquitin
PMID: 16407834
Leads to: step 2

(2) Phosphorylation of CBL (EGFR:GRB2:CBL)
Equation: EGF-like ligands:p-6Y-EGFR:CBL:GRB2 [plasma membrane] + 2 ATP [cytosol] → 2 ADP [cytosol] + EGF-like ligands:p-6Y-EGFR:p-Y371-CBL:GRB2 [plasma membrane]
Catalysed by: EGF-like ligands:p-6Y-EGFR:CBL:GRB2 [plasma membrane], protein tyrosine kinase activity (active unit: EGFR) (EC 2.7.10.2)
PMID: 15117950, 7657591
Leads to: step 3

(3) Ubiquitination of stimulated EGFR (CBL:GRB2)
Equation: EGF-like ligands:p-6Y-EGFR:p-Y371-CBL:GRB2 [plasma membrane] + 2 ubiquitin [cytosol] → EGF-like ligands:Ub-p-6Y-EGFR:p-Y371-CBL:GRB2 [plasma membrane]
Catalysed by: EGF-like ligands:p-6Y-EGFR:p-Y371-CBL:GRB2 [plasma membrane], ubiquitin protein ligase activity (EC 2.3.2.-)
Inhibitors (-): LOC101732936 [plasma membrane]
Where:
  EGF-like ligands:Ub-p-6Y-EGFR:p-Y371-CBL:GRB2 = complex of 2 EGF-like ligands, 2 p-Y371-CBL:GRB2, 2 p-6Y-EGFR (egfr), 2 ubiquitin
  p-Y371-CBL:GRB2 = complex of GRB2-1, Ghost homologue of p-Y371-CBL
PMID: 15021893, 10514377

(4) PTPN12 dephosphorylates EGFR at Y1172 (Y1148)
Equation: 2 H2O [cytosol] + EGF:p-6Y-EGFR dimer [plasma membrane] → 2 Pi [cytosol] + EGF:p-EGFR dimer dephosphorylated at Y1172 (Y1148) [plasma membrane]
Catalysed by: PTPN12 [cytosol], protein tyrosine phosphatase activity (active unit: PTPN12) (EC 3.1.3.48)
Where:
  EGF:p-6Y-EGFR dimer = complex of 2 EGF:Phospho-EGFR
  EGF:Phospho-EGFR = complex of EGF, p-6Y-EGFR (egfr)
  EGF:p-EGFR dimer dephosphorylated at Y1172 (Y1148) = complex of 2 EGF:p-Y1016,Y1069,Y1092,Y1110,Y1197-EGFR
  EGF:p-Y1016,Y1069,Y1092,Y1110,Y1197-EGFR = complex of EGF, p-Y1016,Y1069,Y1092,Y1110,Y1197-EGFR (egfr)
  p-Y1016,Y1069,Y1092,Y1110,Y1197-EGFR (egfr): with O4'-phospho-L-tyrosine at 1016, O4'-phospho-L-tyrosine at 1069, O4'-phospho-L-tyrosine at 1092, O4'-phospho-L-tyrosine at 1110, O4'-phospho-L-tyrosine at 1197
PMID: 7542744, 21376233, 7541030

(5) CBL ubiquitinates Sprouty
Equation: EGF-like ligands:p-6Y-EGFR:CBL:p-Y53/55-SPRY1/2 [plasma membrane] + ubiquitin [cytosol] → EGF-like ligands:p-6Y-EGFR:CBL:Ub-p-Y53/55-SPRY1/2 [plasma membrane]
Catalysed by: EGF-like ligands:p-6Y-EGFR:CBL:p-Y53/55-SPRY1/2 [plasma membrane], ubiquitin-protein transferase activity (EC 6.3.2.19)
Where:
  EGF-like ligands:p-6Y-EGFR:CBL:p-Y53/55-SPRY1/2 = complex of EGF-like ligands:p-6Y-EGFR:CBL, Phospho-Sprouty
  EGF-like ligands:p-6Y-EGFR:CBL = complex of 2 Ghost homologue of CBL, EGF-like ligands:p-6Y EGFR dimer
  Phospho-Sprouty = any of phospho-spry1, phospho-spry2 {O4'-phospho-L-tyrosine at 55}
  phospho-spry1: with O4'-phospho-L-tyrosine at 53
  EGF-like ligands:p-6Y-EGFR:CBL:Ub-p-Y53/55-SPRY1/2 = complex of EGF-like ligands:p-6Y-EGFR:CBL, Ub-p-Y53/55-SPRY1/2
  Ub-p-Y53/55-SPRY1/2 = complex of ubiquitin, Phospho-Sprouty
PMID: 12593796

Participating genes (16): LOC101732936, areg, arhgef7, btc, cdc42, egf, egfr, grb2, hbegf, ptpn12, rps27a, spry1, spry2, tgfa, uba52, ubc

Pathway: EGFR downregulation
Reactome R-XTR-182971; GO: negative regulation of epidermal growth factor receptor signaling pathway (GO:0042059)

Parent pathway: Signaling by EGFR

PMID: 15021893, 14641021, 11283727